# Galactose metabolism - Pectobacterium quasiaquaticum
KEGG pathway pqu00052
Organism: Pectobacterium quasiaquaticum (Prokaryotes > Bacteria > Enterobacteria > Pectobacterium)
Derived from the reference map by orthology, which does not show that the pathway is active here.
Class: Metabolism > Carbohydrate metabolism

[Galactose degradation, Leloir pathway, galactose => alpha-D-glucose-1P (module M00632, complete in this genome)]
1. D-Galactose <=> alpha-D-Galactose (R10619, EC 5.1.3.3). Catalysed by aldose 1-epimerase: galM (IG609_013870).
2. alpha-D-Galactose => alpha-D-Galactose 1-phosphate. ATP + alpha-D-Galactose <=> ADP + alpha-D-Galactose 1-phosphate (R01092, EC 2.7.1.6). Catalysed by galactokinase: galK (IG609_005930).
3. alpha-D-Galactose 1-phosphate + UDP-glucose <=> UDP-alpha-D-galactose + D-Glucose 1-phosphate. UDP-glucose + alpha-D-Galactose 1-phosphate <=> D-Glucose 1-phosphate + UDP-alpha-D-galactose (R00955, EC 2.7.7.12). Catalysed by UDPglucose--hexose-1-phosphate uridylyltransferase: galT (IG609_005925).
4. UDP-alpha-D-galactose <=> UDP-glucose. UDP-glucose <=> UDP-alpha-D-galactose (R00291, EC 5.1.3.2). Catalysed by UDP-glucose 4-epimerase: galE (IG609_013865).

[Galactonate degradation, De Ley-Doudoroff pathway, galactonate => glycerate-3P (module M00552, complete in this genome)]
1. D-Galactonate => 2-Dehydro-3-deoxy-D-galactonate. D-Galactonate <=> 2-Dehydro-3-deoxy-D-galactonate + H2O (R03033, EC 4.2.1.6). Catalysed by galactonate dehydratase: dgoD (IG609_000125).
2. 2-Dehydro-3-deoxy-D-galactonate => 2-Dehydro-3-deoxy-6-phospho-D-galactonate. ATP + 2-Dehydro-3-deoxy-D-galactonate <=> ADP + 2-Dehydro-3-deoxy-6-phospho-D-galactonate (R03387, EC 2.7.1.58). Catalysed by 2-dehydro-3-deoxygalactonokinase: IG609_000115.
3. 2-Dehydro-3-deoxy-6-phospho-D-galactonate => D-Glyceraldehyde 3-phosphate. 2-Dehydro-3-deoxy-6-phospho-D-galactonate <=> Pyruvate + D-Glyceraldehyde 3-phosphate (R01064, EC 4.1.2.21). Catalysed by 2-dehydro-3-deoxyphosphogalactonate aldolase: IG609_000120.
4. D-Glyceraldehyde 3-phosphate => 3-Phospho-D-glyceroyl phosphate. D-Glyceraldehyde 3-phosphate + Orthophosphate + NAD+ <=> 3-Phospho-D-glyceroyl phosphate + NADH + H+ (R01061, EC 1.2.1.12). Catalysed by glyceraldehyde 3-phosphate dehydrogenase (phosphorylating): gapA (IG609_009710).
5. 3-Phospho-D-glyceroyl phosphate => 3-Phospho-D-glycerate. ATP + 3-Phospho-D-glycerate <=> ADP + 3-Phospho-D-glyceroyl phosphate (R01512, EC 2.7.2.3). Catalysed by phosphoglycerate kinase: pgk (IG609_017460).

[Further reactions]
- D-Tagatose 6-phosphate <=> D-Tagatose 1,6-bisphosphate. D-Tagatose 6-phosphate + ATP <=> D-Tagatose 1,6-bisphosphate + ADP (R03236, EC 2.7.1.11). Catalysed by 6-phosphofructokinase 1: pfkA (IG609_000595), IG609_009670.
- D-Tagatose 1,6-bisphosphate <=> Glycerone phosphate + D-Glyceraldehyde 3-phosphate (R01069, EC 4.1.2.40). Catalysed by tagatose 1,6-diphosphate aldolase: IG609_009640.
- D-Tagatose 6-phosphate <=> D-Tagatose 1,6-bisphosphate. CTP + D-Tagatose 6-phosphate <=> CDP + D-Tagatose 1,6-bisphosphate (R03237, EC 2.7.1.11). Catalysed by 6-phosphofructokinase 1: pfkA, IG609_009670.
- D-Tagatose 6-phosphate <=> D-Tagatose 1,6-bisphosphate. UTP + D-Tagatose 6-phosphate <=> UDP + D-Tagatose 1,6-bisphosphate (R03238, EC 2.7.1.11). Catalysed by 6-phosphofructokinase 1: pfkA, IG609_009670.
- D-Tagatose 6-phosphate <=> D-Tagatose 1,6-bisphosphate. ITP + D-Tagatose 6-phosphate <=> IDP + D-Tagatose 1,6-bisphosphate (R03239, EC 2.7.1.11). Catalysed by 6-phosphofructokinase 1: pfkA, IG609_009670.
- Lactose => alpha-D-Glucose + D-Galactose. Lactose + H2O <=> alpha-D-Glucose + D-Galactose (R01678, EC 3.2.1.23). Catalysed by beta-galactosidase: IG609_013345.
- alpha-D-Glucose <=> alpha-D-Glucose 6-phosphate. ATP + alpha-D-Glucose <=> ADP + alpha-D-Glucose 6-phosphate (R01786, EC 2.7.1.2). Catalysed by glucokinase: glk (IG609_013805).
- Galactan => D-Galactose. Galactan + H2O <=> D-Galactose + Galactan (R01105, EC 3.2.1.23). Catalysed by beta-galactosidase: IG609_013345; beta-galactosidase: IG609_005885.
- alpha-D-Galactosyl-(1->3)-1D-myo-inositol <=> D-Galactose + myo-Inositol. alpha-D-Galactosyl-(1->3)-1D-myo-inositol + H2O <=> myo-Inositol + D-Galactose (R01194, EC 3.2.1.22). Catalysed by alpha-galactosidase: IG609_003280.
- Raffinose => Sucrose. Raffinose + H2O <=> D-Galactose + Sucrose (R01103, EC 3.2.1.22). Catalysed by alpha-galactosidase: IG609_003280.
- Sucrose => D-Glucose + D-Fructose. Sucrose + H2O <=> D-Fructose + D-Glucose (R00801, EC 3.2.1.20, 3.2.1.26). Catalysed by alpha-glucosidase: IG609_011090; beta-fructofuranosidase: IG609_002050.
- Raffinose => Melibiose. Raffinose + H2O <=> Melibiose + D-Fructose (R02410, EC 3.2.1.26). Catalysed by beta-fructofuranosidase: IG609_002050.
- Melibiose => D-Galactose + D-Glucose. Melibiose + H2O <=> D-Galactose + D-Glucose (R01101, EC 3.2.1.22). Catalysed by alpha-galactosidase: IG609_003280.
- Stachyose => D-Galactose + Raffinose. Stachyose + H2O <=> Raffinose + D-Galactose (R03634, EC 3.2.1.22). Catalysed by alpha-galactosidase: IG609_003280.
- Stachyose => D-Gal alpha 1->6D-Gal alpha 1->6D-Glucose. Stachyose + H2O <=> D-Gal alpha 1->6D-Gal alpha 1->6D-Glucose + D-Fructose (R03635, EC 3.2.1.26). Catalysed by beta-fructofuranosidase: IG609_002050.
- D-Gal alpha 1->6D-Gal alpha 1->6D-Glucose => Melibiose + D-Galactose. D-Gal alpha 1->6D-Gal alpha 1->6D-Glucose + H2O <=> D-Galactose + Melibiose (R05549, EC 3.2.1.22). Catalysed by alpha-galactosidase: IG609_003280.
- D-Glucose 1-phosphate <=> UDP-glucose. UTP + D-Glucose 1-phosphate <=> Diphosphate + UDP-glucose (R00289, EC 2.7.7.9). Catalysed by UTP--glucose-1-phosphate uridylyltransferase: galU (IG609_009790), IG609_013545.
- D-Glucose 1-phosphate <=> alpha-D-Glucose 6-phosphate (R00959, EC 5.4.2.2). Catalysed by phosphoglucomutase: pgm (IG609_014135).
- 3-beta-D-Galactosyl-sn-glycerol <=> Glycerol + D-Galactose. 3-beta-D-Galactosyl-sn-glycerol + H2O <=> D-Galactose + Glycerol (R01104, EC 3.2.1.22). Catalysed by alpha-galactosidase: IG609_003280.
- Epimelibiose <=> D-Mannose + D-Galactose. Epimelibiose + H2O <=> D-Mannose + D-Galactose (R01329, EC 3.2.1.22). Catalysed by alpha-galactosidase: IG609_003280.
- Melibiitol <=> D-Sorbitol + D-Galactose. Melibiitol + H2O <=> D-Sorbitol + D-Galactose (R02926, EC 3.2.1.22). Catalysed by alpha-galactosidase: IG609_003280.

[Modules complete in this genome]
- Galactonate degradation, De Ley-Doudoroff pathway, galactonate => glycerate-3P (M00552)
- Galactose degradation, Leloir pathway, galactose => alpha-D-glucose-1P (M00632)
- UDP-Gal biosynthesis, Gal => UDP-Gal (M00554)
